Protein lipoylation via endogenous pathway in Actinoplanes utahensis

Class: Protein modification. Proteins placed by automatic annotation (unreviewed entries).

Sub-pathway: protein N(6)-(lipoyl)lysine from octanoyl-[acyl-carrier-protein]
Step 1 of 2: lipoyl(octanoyl) transferase (EC 2.3.1.181). Genes: lipB (MB27_16505, A0A0A6UKE5)
  octanoyl-[ACP] + L-lysyl-[protein] = N(6)-octanoyl-L-lysyl-[protein] + holo-[ACP] + H(+) [RHEA:17665]
Step 2 of 2: lipoyl synthase (EC 2.8.1.8). Genes: lipA (MB27_16485, A0A0A6UMC8)
  [[Fe-S] cluster scaffold protein carrying a second [4Fe-4S](2+) cluster] + N(6)-octanoyl-L-lysyl-[protein] + 2 oxidized [2Fe-2S]-[ferredoxin] + 2 S-adenosyl-L-methionine + 4 H(+) = [[Fe-S] cluster scaffold protein] + N(6)-[(R)-dihydrolipoyl]-L-lysyl-[protein] + 4 Fe(3+) + 2 hydrogen sulfide + 2 5'-deoxyadenosine + 2 L-methionine + 2 reduced [2Fe-2S]-[ferredoxin] [RHEA:16585]
